# CEMIP
Organism: Callithrix jacchus

Receptors in cell-cell communication lists:
1. ANXA1: listed by ConnectomeDB2025; inferred from the human pair; PMID 33473125
2. LRP1: listed by ConnectomeDB2025; inferred from the human pair; PMID 36028175